Organism: Beta vulgaris subsp. vulgaris
Source: MapMan bin assignment (MapMan store resource 534)

Genes assigned to this bin (2):
- bv9_203580_wysd
- bv_030150_jaza

MapMan bin: Nucleotide metabolism > deoxynucleotides > salvage pathway > thymidylate kinase
Identifier: 6.3.2.3
Parent bin: Nucleotide metabolism > deoxynucleotides > salvage pathway
